Terpenoid backbone biosynthesis in Klebsiella oxytoca CAV1335
Subsystem of AGORA2 Klebsiella oxytoca CAV1335, a genome-scale metabolic model of Klebsiella oxytoca CAV1335, version 2.01. It holds 15 reactions and 9 genes.
Reactions are grouped by the subsystem they have in other AGORA2 strains.

- Glyceraldehyde 3-phosphate + proton + Pyruvate -> Carbon dioxide + 1-deoxy-D-xylulose 5-phosphate in the cytoplasm. 1-deoxy-D-xylulose 5-phosphate synthase (EC 4.1.3.37), encoded by Klebsiella_oxytoca_CAV1335__.RAST.CDS.2268.
- 1-deoxy-D-xylulose 5-phosphate + proton + Nicotinamide adenine dinucleotide phosphate - reduced <-> 2-C-methyl-D-erythritol 4-phosphate + Nicotinamide adenine dinucleotide phosphate in the cytoplasm. 1-deoxy-D-xylulose reductoisomerase, reversible (EC 1.1.1.267), encoded by Klebsiella_oxytoca_CAV1335__.RAST.CDS.2502.
- 2-C-methyl-D-erythritol 4-phosphate + CTP + proton -> 4-(cytidine 5-diphospho)-2-C-methyl-D-erythritol + Diphosphate in the cytoplasm. 2-C-methyl-D-erythritol 4-phosphate cytidylyltransferase (EC 2.7.7.60), encoded by Klebsiella_oxytoca_CAV1335__.RAST.CDS.4778.
- 4-(cytidine 5-diphospho)-2-C-methyl-D-erythritol + ATP -> 2-phospho-4-(cytidine 5-diphospho)-2-C-methyl-D-erythritol + ADP + proton in the cytoplasm. 4-(cytidine 5-diphospho)-2-C-methyl-D-erythritol kinase (EC 2.7.1.148), encoded by Klebsiella_oxytoca_CAV1335__.RAST.CDS.6117.
- 2-phospho-4-(cytidine 5-diphospho)-2-C-methyl-D-erythritol -> 2-C-methyl-D-erythritol 2,4-cyclodiphosphate + CMP in the cytoplasm. 2-C-methyl-D-erythritol 2,4-cyclodiphosphate synthase (EC 4.6.1.12), encoded by Klebsiella_oxytoca_CAV1335__.RAST.CDS.4779.
- 2-C-methyl-D-erythritol 2,4-cyclodiphosphate + Nicotinamide adenine dinucleotide - reduced -> 1-hydroxy-2-methyl-2-(E)-butenyl 4-diphosphate + Water + Nicotinamide adenine dinucleotide in the cytoplasm. 2C-methyl-D-erythritol 2,4 cyclodiphosphate dehydratase (EC 1.17.7.1), encoded by Klebsiella_oxytoca_CAV1335__.RAST.CDS.5142.
- 1-hydroxy-2-methyl-2-(E)-butenyl 4-diphosphate + proton + Nicotinamide adenine dinucleotide - reduced -> Dimethylallyl diphosphate + Water + Nicotinamide adenine dinucleotide in the cytoplasm. 1-hydroxy-2-methyl-2-(E)-butenyl 4-diphosphate reductase (dmpp) (EC 1.17.1.2), encoded by Klebsiella_oxytoca_CAV1335__.RAST.CDS.2694.
- 1-hydroxy-2-methyl-2-(E)-butenyl 4-diphosphate + proton + Nicotinamide adenine dinucleotide phosphate - reduced <-> Dimethylallyl diphosphate + Water + Nicotinamide adenine dinucleotide phosphate in the cytoplasm. 4-hydroxy-3-methylbut-2-enyl diphosphate reductase (NADP), reversible (EC 1.17.1.2), encoded by Klebsiella_oxytoca_CAV1335__.RAST.CDS.2694.
- 1-hydroxy-2-methyl-2-(E)-butenyl 4-diphosphate + proton + Nicotinamide adenine dinucleotide - reduced -> Water + Isopentenyl diphosphate + Nicotinamide adenine dinucleotide in the cytoplasm. 1-hydroxy-2-methyl-2-(E)-butenyl 4-diphosphate reductase (ipdp) (EC 1.17.1.2), encoded by Klebsiella_oxytoca_CAV1335__.RAST.CDS.2694.
- 2-trans,6-trans,10-trans-geranylgeranyl diphosphate(3-) + Isopentenyl diphosphate -> all-trans-Pentaprenyl diphosphate + Diphosphate in the cytoplasm. geranylgeranyltranstransferase (EC 2.5.1.81), encoded by Klebsiella_oxytoca_CAV1335__.RAST.CDS.4116.
- Isopentenyl diphosphate + all-trans-Pentaprenyl diphosphate -> all-trans-Hexaprenyl diphosphate + Diphosphate in the cytoplasm. trans-pentaprenyltranstransferase (EC 2.5.1.90), encoded by Klebsiella_oxytoca_CAV1335__.RAST.CDS.4116.
- all-trans-Hexaprenyl diphosphate + Isopentenyl diphosphate -> all-trans-Heptaprenyl diphosphate + Diphosphate in the cytoplasm. trans-hexaprenyltranstransferase (EC 2.5.1.30), encoded by Klebsiella_oxytoca_CAV1335__.RAST.CDS.4116.
- all-trans-Heptaprenyl diphosphate + Isopentenyl diphosphate -> all-trans-Octaprenyl diphosphate + Diphosphate in the cytoplasm. all-trans-Heptaprenyltransferase (EC 2.5.1.90), encoded by Klebsiella_oxytoca_CAV1335__.RAST.CDS.4116.
- 1-hydroxy-2-methyl-2-(E)-butenyl 4-diphosphate + proton + Nicotinamide adenine dinucleotide phosphate - reduced -> Water + Isopentenyl diphosphate + Nicotinamide adenine dinucleotide phosphate in the cytoplasm. isopentenyl-diphosphateNAD(P)+ oxidoreductase (EC 1.17.1.2), encoded by Klebsiella_oxytoca_CAV1335__.RAST.CDS.2694.
- 4-hydroxybenzoate + all-trans-Nonaprenyl diphosphate; solanesyl diphosphate <-> Nonaprenyl-4-hydroxybenzoate + Diphosphate in the cytoplasm. solanesyl-diphosphate:4-hydroxybenzoate nonaprenyltransferase, encoded by Klebsiella_oxytoca_CAV1335__.RAST.CDS.3174.

Genes: Klebsiella_oxytoca_CAV1335__.RAST.CDS.6117, Klebsiella_oxytoca_CAV1335__.RAST.CDS.2694, Klebsiella_oxytoca_CAV1335__.RAST.CDS.2502, Klebsiella_oxytoca_CAV1335__.RAST.CDS.2268, Klebsiella_oxytoca_CAV1335__.RAST.CDS.4116, Klebsiella_oxytoca_CAV1335__.RAST.CDS.5142, Klebsiella_oxytoca_CAV1335__.RAST.CDS.4779, Klebsiella_oxytoca_CAV1335__.RAST.CDS.4778, Klebsiella_oxytoca_CAV1335__.RAST.CDS.3174